Ligases: forming nitrogen-metal bonds (EC 6.6) in the metabolic network bigg_iJN678 of Synechocystis sp. (strain ATCC 27184 / PCC 6803 / Kazusa)

- Mg-protoporphyrin IX magnesium-lyase (MPML): ADP + Magnesium protoporphyrin + phosphate <=> protoporphyrin IX + ATP + Mg(2+) + H2O [cytoplasm]. Genes: chlD and chlI and chlH. EC 6.6.1.1
- Cobaltochelatase (COCHL): ATP + Hydrogenobyrinate a,c diamide + Co(2+) + H2O => ADP + Cob(II)yrinate a,c diamide + phosphate [cytoplasm]. Genes: cobN. EC 6.6.1.2
